Organism: Balaeniceps rex. Proteins placed by automatic annotation (unreviewed entries).

Member: phosphoenolpyruvate carboxykinase (GTP) (EC 4.1.1.32). Genes: Pck1 (BALREX_R12004, A0A7L2U497)
  oxaloacetate + GTP = phosphoenolpyruvate + GDP + CO2 [RHEA:10388]
  L-seryl-[protein] + GTP = O-phospho-L-seryl-[protein] + GDP + H(+) [RHEA:64020]
Member: fructose-bisphosphatase (EC 3.1.3.11). Genes: Fbp1 (BALREX_R04227, A0A7L2U1P5), Fbp2 (BALREX_R04228, A0A7L2U1R9)
  beta-D-fructose 1,6-bisphosphate + H2O = beta-D-fructose 6-phosphate + phosphate [RHEA:11064]
Member: glucose-6-phosphatase (EC 3.1.3.9). Genes: G6pc (BALREX_R00094, A0A7L2U3R0), G6pc2 (BALREX_R01308, A0A7L2USN2)
  D-glucose 6-phosphate + H2O = D-glucose + phosphate [RHEA:16689]
Member: triose-phosphate isomerase (EC 5.3.1.1); methylglyoxal synthase (EC 4.2.3.3). Genes: Tpi1 (BALREX_R05257, A0A7L2U4F8)
  D-glyceraldehyde 3-phosphate = dihydroxyacetone phosphate [RHEA:18585]
  dihydroxyacetone phosphate = methylglyoxal + phosphate [RHEA:17937]

Pathway: gluconeogenesis (carbohydrate biosynthesis) in Balaeniceps rex.
